Pyridoxal 5'-phosphate salvage in Roseivirga echinicomitans

Class: Cofactor metabolism. Proteins placed by automatic annotation (unreviewed entries).

Sub-pathway: pyridoxal 5'-phosphate from pyridoxine 5'-phosphate
Step 1 of 1: pyridoxal 5'-phosphate synthase (EC 1.4.3.5). Genes: pdxH (AWN68_16385, A0A150XSY0)
  pyridoxine 5'-phosphate + O2 = pyridoxal 5'-phosphate + H2O2 [RHEA:15149]
  pyridoxamine 5'-phosphate + O2 + H2O = pyridoxal 5'-phosphate + H2O2 + NH4(+) [RHEA:15817]
